# Fatty acid biosynthesis - Planococcus kocurii
KEGG pathway pku00061
Organism: Planococcus kocurii (Prokaryotes > Bacteria > Bacilli > Planococcus)
The steps and any description are KEGG's general ones. This genome's genes are matched to them by orthology.
Class: Metabolism > Lipid metabolism

Fatty acid biosynthesis, elongation (module M00083, complete in this genome)
Step 1: Acetyl-[acyl-carrier protein] + Malonyl-[acyl-carrier protein] => Acetoacetyl-[acp]. Acetyl-[acyl-carrier protein] + Malonyl-[acyl-carrier protein] <=> Acetoacetyl-[acp] + CO2 + Acyl-carrier protein (R04355, EC 2.3.1.179). Catalysed by 3-oxoacyl-[acyl-carrier-protein] synthase II: AUO94_05095.
Step 2: Acetoacetyl-[acp] <=> (3R)-3-Hydroxybutanoyl-[acyl-carrier protein]. (3R)-3-Hydroxybutanoyl-[acyl-carrier protein] + NADP+ <=> Acetoacetyl-[acp] + NADPH + H+ (R04533, EC 1.1.1.100). Catalysed by 3-oxoacyl-[acyl-carrier protein] reductase: AUO94_12675, AUO94_06105, AUO94_13210, AUO94_06385.
Step 3: (3R)-3-Hydroxybutanoyl-[acyl-carrier protein] <=> But-2-enoyl-[acyl-carrier protein]. (3R)-3-Hydroxybutanoyl-[acyl-carrier protein] <=> But-2-enoyl-[acyl-carrier protein] + H2O (R04428, EC 4.2.1.59). Catalysed by 3-hydroxyacyl-[acyl-carrier-protein] dehydratase: AUO94_03690.
Step 4: But-2-enoyl-[acyl-carrier protein] <=> Butyryl-[acp]. Butyryl-[acp] + NAD+ <=> But-2-enoyl-[acyl-carrier protein] + NADH + H+ (R04429, EC 1.3.1.9). Catalysed by enoyl-[acyl-carrier protein] reductase I: AUO94_05235. Alternatively: Butyryl-[acp] + NADP+ <=> But-2-enoyl-[acyl-carrier protein] + NADPH + H+ (R04430, EC 1.3.1.10, 1.3.1.104). Catalysed by enoyl-[acyl-carrier protein] reductase I: AUO94_05235; enoyl-[acyl-carrier protein] reductase III: AUO94_12280.
Step 5: Butyryl-[acp] + Malonyl-[acyl-carrier protein] => 3-Oxohexanoyl-[acp]. Butyryl-[acp] + Malonyl-[acyl-carrier protein] <=> 3-Oxohexanoyl-[acp] + CO2 + Acyl-carrier protein (R04952, EC 2.3.1.179). Catalysed by 3-oxoacyl-[acyl-carrier-protein] synthase II: AUO94_05095.
Step 6: 3-Oxohexanoyl-[acp] <=> (3R)-3-Hydroxyhexanoyl-[acyl-carrier protein]. (3R)-3-Hydroxyhexanoyl-[acyl-carrier protein] + NADP+ <=> 3-Oxohexanoyl-[acp] + NADPH + H+ (R04953, EC 1.1.1.100). Catalysed by 3-oxoacyl-[acyl-carrier protein] reductase: AUO94_12675, AUO94_06105, AUO94_13210, AUO94_06385.
Step 7: (3R)-3-Hydroxyhexanoyl-[acyl-carrier protein] <=> trans-Hex-2-enoyl-[acp]. (3R)-3-Hydroxyhexanoyl-[acyl-carrier protein] <=> trans-Hex-2-enoyl-[acp] + H2O (R04954, EC 4.2.1.59). Catalysed by 3-hydroxyacyl-[acyl-carrier-protein] dehydratase: AUO94_03690.
Step 8: trans-Hex-2-enoyl-[acp] <=> Hexanoyl-[acp]. Hexanoyl-[acp] + NAD+ <=> trans-Hex-2-enoyl-[acp] + NADH + H+ (R04955, EC 1.3.1.9). Catalysed by enoyl-[acyl-carrier protein] reductase I: AUO94_05235. Alternatively: Hexanoyl-[acp] + NADP+ <=> trans-Hex-2-enoyl-[acp] + NADPH + H+ (R04956, EC 1.3.1.10, 1.3.1.104). Catalysed by enoyl-[acyl-carrier protein] reductase I: AUO94_05235; enoyl-[acyl-carrier protein] reductase III: AUO94_12280.
Step 9: Hexanoyl-[acp] + Malonyl-[acyl-carrier protein] => 3-Oxooctanoyl-[acp]. Hexanoyl-[acp] + Malonyl-[acyl-carrier protein] <=> 3-Oxooctanoyl-[acp] + CO2 + Acyl-carrier protein (R04957, EC 2.3.1.179). Catalysed by 3-oxoacyl-[acyl-carrier-protein] synthase II: AUO94_05095.
Step 10: 3-Oxooctanoyl-[acp] <=> (3R)-3-Hydroxyoctanoyl-[acyl-carrier protein]. (3R)-3-Hydroxyoctanoyl-[acyl-carrier protein] + NADP+ <=> 3-Oxooctanoyl-[acp] + NADPH + H+ (R04536, EC 1.1.1.100). Catalysed by 3-oxoacyl-[acyl-carrier protein] reductase: AUO94_12675, AUO94_06105, AUO94_13210, AUO94_06385.
Step 11: (3R)-3-Hydroxyoctanoyl-[acyl-carrier protein] <=> trans-Oct-2-enoyl-[acp]. (3R)-3-Hydroxyoctanoyl-[acyl-carrier protein] <=> trans-Oct-2-enoyl-[acp] + H2O (R04537, EC 4.2.1.59). Catalysed by 3-hydroxyacyl-[acyl-carrier-protein] dehydratase: AUO94_03690.
Step 12: trans-Oct-2-enoyl-[acp] <=> Octanoyl-[acp]. Octanoyl-[acp] + NAD+ <=> trans-Oct-2-enoyl-[acp] + NADH + H+ (R04958, EC 1.3.1.9). Catalysed by enoyl-[acyl-carrier protein] reductase I: AUO94_05235. Alternatively: Octanoyl-[acp] + NADP+ <=> trans-Oct-2-enoyl-[acp] + NADPH + H+ (R04959, EC 1.3.1.10, 1.3.1.104). Catalysed by enoyl-[acyl-carrier protein] reductase I: AUO94_05235; enoyl-[acyl-carrier protein] reductase III: AUO94_12280.
Step 13: Octanoyl-[acp] + Malonyl-[acyl-carrier protein] => 3-Oxodecanoyl-[acp]. Octanoyl-[acp] + Malonyl-[acyl-carrier protein] <=> 3-Oxodecanoyl-[acp] + CO2 + Acyl-carrier protein (R04960, EC 2.3.1.179). Catalysed by 3-oxoacyl-[acyl-carrier-protein] synthase II: AUO94_05095.
Step 14: 3-Oxodecanoyl-[acp] <=> (3R)-3-Hydroxydecanoyl-[acyl-carrier protein]. (3R)-3-Hydroxydecanoyl-[acyl-carrier protein] + NADP+ <=> 3-Oxodecanoyl-[acp] + NADPH (R04534, EC 1.1.1.100). Catalysed by 3-oxoacyl-[acyl-carrier protein] reductase: AUO94_12675, AUO94_06105, AUO94_13210, AUO94_06385.
Step 15: (3R)-3-Hydroxydecanoyl-[acyl-carrier protein] <=> trans-Dec-2-enoyl-[acp]. (3R)-3-Hydroxydecanoyl-[acyl-carrier protein] <=> trans-Dec-2-enoyl-[acp] + H2O (R04535, EC 4.2.1.59). Catalysed by 3-hydroxyacyl-[acyl-carrier-protein] dehydratase: AUO94_03690.
Step 16: trans-Dec-2-enoyl-[acp] <=> Decanoyl-[acp]. Decanoyl-[acp] + NAD+ <=> trans-Dec-2-enoyl-[acp] + NADH + H+ (R04961, EC 1.3.1.9). Catalysed by enoyl-[acyl-carrier protein] reductase I: AUO94_05235. Alternatively: Decanoyl-[acp] + NADP+ <=> trans-Dec-2-enoyl-[acp] + NADPH + H+ (R04962, EC 1.3.1.10, 1.3.1.104). Catalysed by enoyl-[acyl-carrier protein] reductase I: AUO94_05235; enoyl-[acyl-carrier protein] reductase III: AUO94_12280.
Step 17: Decanoyl-[acp] + Malonyl-[acyl-carrier protein] => 3-Oxododecanoyl-[acp]. Decanoyl-[acp] + Malonyl-[acyl-carrier protein] <=> 3-Oxododecanoyl-[acp] + CO2 + Acyl-carrier protein (R04963, EC 2.3.1.179). Catalysed by 3-oxoacyl-[acyl-carrier-protein] synthase II: AUO94_05095.
Step 18: 3-Oxododecanoyl-[acp] <=> (3R)-3-Hydroxydodecanoyl-[acyl-carrier protein]. (3R)-3-Hydroxydodecanoyl-[acyl-carrier protein] + NADP+ <=> 3-Oxododecanoyl-[acp] + NADPH + H+ (R04964, EC 1.1.1.100). Catalysed by 3-oxoacyl-[acyl-carrier protein] reductase: AUO94_12675, AUO94_06105, AUO94_13210, AUO94_06385.
Step 19: (3R)-3-Hydroxydodecanoyl-[acyl-carrier protein] <=> trans-Dodec-2-enoyl-[acp]. (3R)-3-Hydroxydodecanoyl-[acyl-carrier protein] <=> trans-Dodec-2-enoyl-[acp] + H2O (R04965, EC 4.2.1.59). Catalysed by 3-hydroxyacyl-[acyl-carrier-protein] dehydratase: AUO94_03690.
Step 20: trans-Dodec-2-enoyl-[acp] <=> Dodecanoyl-[acyl-carrier protein]. Dodecanoyl-[acyl-carrier protein] + NAD+ <=> trans-Dodec-2-enoyl-[acp] + NADH + H+ (R04724, EC 1.3.1.9). Catalysed by enoyl-[acyl-carrier protein] reductase I: AUO94_05235. Alternatively: Dodecanoyl-[acyl-carrier protein] + NADP+ <=> trans-Dodec-2-enoyl-[acp] + NADPH + H+ (R04725, EC 1.3.1.10, 1.3.1.104). Catalysed by enoyl-[acyl-carrier protein] reductase I: AUO94_05235; enoyl-[acyl-carrier protein] reductase III: AUO94_12280.
Step 21: Dodecanoyl-[acyl-carrier protein] + Malonyl-[acyl-carrier protein] => 3-Oxotetradecanoyl-[acp]. Dodecanoyl-[acyl-carrier protein] + Malonyl-[acyl-carrier protein] <=> 3-Oxotetradecanoyl-[acp] + CO2 + Acyl-carrier protein (R04726, EC 2.3.1.179). Catalysed by 3-oxoacyl-[acyl-carrier-protein] synthase II: AUO94_05095.
Step 22: 3-Oxotetradecanoyl-[acp] <=> (3R)-3-Hydroxytetradecanoyl-[acyl-carrier protein]. (3R)-3-Hydroxytetradecanoyl-[acyl-carrier protein] + NADP+ <=> 3-Oxotetradecanoyl-[acp] + NADPH + H+ (R04566, EC 1.1.1.100). Catalysed by 3-oxoacyl-[acyl-carrier protein] reductase: AUO94_12675, AUO94_06105, AUO94_13210, AUO94_06385.
Step 23: (3R)-3-Hydroxytetradecanoyl-[acyl-carrier protein] <=> trans-Tetradec-2-enoyl-[acp]. (3R)-3-Hydroxytetradecanoyl-[acyl-carrier protein] <=> trans-Tetradec-2-enoyl-[acp] + H2O (R04568, EC 4.2.1.59). Catalysed by 3-hydroxyacyl-[acyl-carrier-protein] dehydratase: AUO94_03690.
Step 24: trans-Tetradec-2-enoyl-[acp] <=> Tetradecanoyl-[acp]. Tetradecanoyl-[acp] + NAD+ <=> trans-Tetradec-2-enoyl-[acp] + NADH + H+ (R04966, EC 1.3.1.9). Catalysed by enoyl-[acyl-carrier protein] reductase I: AUO94_05235. Alternatively: Tetradecanoyl-[acp] + NADP+ <=> trans-Tetradec-2-enoyl-[acp] + NADPH + H+ (R04967, EC 1.3.1.10, 1.3.1.104). Catalysed by enoyl-[acyl-carrier protein] reductase I: AUO94_05235; enoyl-[acyl-carrier protein] reductase III: AUO94_12280.
Step 25: Tetradecanoyl-[acp] + Malonyl-[acyl-carrier protein] => 3-Oxohexadecanoyl-[acp]. Tetradecanoyl-[acp] + Malonyl-[acyl-carrier protein] <=> 3-Oxohexadecanoyl-[acp] + CO2 + Acyl-carrier protein (R04968, EC 2.3.1.179). Catalysed by 3-oxoacyl-[acyl-carrier-protein] synthase II: AUO94_05095.
Step 26: 3-Oxohexadecanoyl-[acp] <=> (3R)-3-Hydroxypalmitoyl-[acyl-carrier protein]. (3R)-3-Hydroxypalmitoyl-[acyl-carrier protein] + NADP+ <=> 3-Oxohexadecanoyl-[acp] + NADPH + H+ (R04543, EC 1.1.1.100). Catalysed by 3-oxoacyl-[acyl-carrier protein] reductase: AUO94_12675, AUO94_06105, AUO94_13210, AUO94_06385.
Step 27: (3R)-3-Hydroxypalmitoyl-[acyl-carrier protein] <=> trans-Hexadec-2-enoyl-[acp]. (3R)-3-Hydroxypalmitoyl-[acyl-carrier protein] <=> trans-Hexadec-2-enoyl-[acp] + H2O (R04544, EC 4.2.1.59). Catalysed by 3-hydroxyacyl-[acyl-carrier-protein] dehydratase: AUO94_03690.
Step 28: trans-Hexadec-2-enoyl-[acp] <=> Hexadecanoyl-[acp]. Hexadecanoyl-[acp] + NAD+ <=> trans-Hexadec-2-enoyl-[acp] + NADH + H+ (R04969, EC 1.3.1.9). Catalysed by enoyl-[acyl-carrier protein] reductase I: AUO94_05235. Alternatively: Hexadecanoyl-[acp] + NADP+ <=> trans-Hexadec-2-enoyl-[acp] + NADPH + H+ (R04970, EC 1.3.1.10, 1.3.1.104). Catalysed by enoyl-[acyl-carrier protein] reductase I: AUO94_05235; enoyl-[acyl-carrier protein] reductase III: AUO94_12280.

Fatty acid biosynthesis, initiation (module M00082, complete in this genome)
Step 1: Acetyl-CoA <=> Malonyl-CoA. ATP + Acetyl-CoA + HCO3- <=> ADP + Orthophosphate + Malonyl-CoA (R00742, EC 6.4.1.2). Catalysed by acetyl-CoA carboxylase, biotin carboxylase subunit: AUO94_05780, AUO94_09350; acetyl-CoA carboxylase carboxyl transferase subunit alpha: AUO94_10540; acetyl-CoA carboxylase carboxyl transferase subunit beta: AUO94_10545; acetyl-CoA carboxylase biotin carboxyl carrier protein: AUO94_05785, AUO94_09355.
Step 2: Malonyl-CoA => Malonyl-[acyl-carrier protein]. Malonyl-CoA + Acyl-carrier protein <=> CoA + Malonyl-[acyl-carrier protein] (R01626, EC 2.3.1.39). Catalysed by [acyl-carrier-protein] S-malonyltransferase: AUO94_06100.
Step 3: From the substrate of step 1: Acetyl-CoA => Acetyl-[acyl-carrier protein]. Reaction R01624. No gene is listed for this step.
Step 4: Acetyl-[acyl-carrier protein] + Malonyl-[acyl-carrier protein] => Acetoacetyl-[acp]. Reaction R04355 (AUO94_05095), as in step 1 of module M00083.
* Alternative to steps 3-4: Acetyl-CoA + Malonyl-[acyl-carrier protein] => Acetoacetyl-[acp]. Acetyl-CoA + Malonyl-[acyl-carrier protein] <=> Acetoacetyl-[acp] + CoA + CO2 (R10707, EC 2.3.1.180). Catalysed by 3-oxoacyl-[acyl-carrier-protein] synthase III: AUO94_08210, AUO94_05090.

Further reactions
* Hexadecanoic acid => Palmitoyl-CoA. ATP + Hexadecanoic acid + CoA <=> AMP + Palmitoyl-CoA + Diphosphate (R01280, EC 6.2.1.3). Catalysed by long-chain-fatty-acid---CoA ligase: AUO94_13410, AUO94_10315, AUO94_11780, AUO94_08615.
* Acyl-[acyl-carrier protein] + Malonyl-[acyl-carrier protein] => 3-Oxoacyl-[acyl-carrier protein]. Acyl-[acyl-carrier protein] + Malonyl-[acyl-carrier protein] <=> 3-Oxoacyl-[acyl-carrier protein] + CO2 + Acyl-carrier protein (R02768, EC 2.3.1.179). Catalysed by 3-oxoacyl-[acyl-carrier-protein] synthase II: AUO94_05095.
* 3-Oxoacyl-[acyl-carrier protein] <=> (3R)-3-Hydroxyacyl-[acyl-carrier protein]. (3R)-3-Hydroxyacyl-[acyl-carrier protein] + NADP+ <=> 3-Oxoacyl-[acyl-carrier protein] + NADPH + H+ (R02767, EC 1.1.1.100). Catalysed by 3-oxoacyl-[acyl-carrier protein] reductase: AUO94_12675, AUO94_06105, AUO94_13210, AUO94_06385.
* (3R)-3-Hydroxyacyl-[acyl-carrier protein] <=> trans-2,3-Dehydroacyl-[acyl-carrier protein]. (3R)-3-Hydroxyacyl-[acyl-carrier protein] <=> trans-2,3-Dehydroacyl-[acyl-carrier protein] + H2O (R10208, EC 4.2.1.59). Catalysed by 3-hydroxyacyl-[acyl-carrier-protein] dehydratase: AUO94_03690.
* trans-2,3-Dehydroacyl-[acyl-carrier protein] <=> Acyl-[acyl-carrier protein]. Acyl-[acyl-carrier protein] + NAD+ <=> trans-2,3-Dehydroacyl-[acyl-carrier protein] + NADH + H+ (R01403, EC 1.3.1.9). Catalysed by enoyl-[acyl-carrier protein] reductase I: AUO94_05235.
* trans-2,3-Dehydroacyl-[acyl-carrier protein] <=> Acyl-[acyl-carrier protein]. Acyl-[acyl-carrier protein] + NADP+ <=> trans-2,3-Dehydroacyl-[acyl-carrier protein] + NADPH + H+ (R01404, EC 1.3.1.10, 1.3.1.104). Catalysed by enoyl-[acyl-carrier protein] reductase I: AUO94_05235; enoyl-[acyl-carrier protein] reductase III: AUO94_12280.
* Hexadecanoyl-[acp] + Malonyl-[acyl-carrier protein] => 3-Oxostearoyl-[acp]. Hexadecanoyl-[acp] + Malonyl-[acyl-carrier protein] <=> 3-Oxostearoyl-[acp] + Acyl-carrier protein + CO2 (R07762, EC 2.3.1.179). Catalysed by 3-oxoacyl-[acyl-carrier-protein] synthase II: AUO94_05095.
* 3-Oxostearoyl-[acp] <=> (3R)-3-Hydroxyoctadecanoyl-[acyl-carrier protein]. 3-Oxostearoyl-[acp] + NADPH + H+ <=> (3R)-3-Hydroxyoctadecanoyl-[acyl-carrier protein] + NADP+ (R07763, EC 1.1.1.100). Catalysed by 3-oxoacyl-[acyl-carrier protein] reductase: AUO94_12675, AUO94_06105, AUO94_13210, AUO94_06385.
* (3R)-3-Hydroxyoctadecanoyl-[acyl-carrier protein] <=> (2E)-Octadecenoyl-[acp]. (3R)-3-Hydroxyoctadecanoyl-[acyl-carrier protein] <=> (2E)-Octadecenoyl-[acp] + H2O (R07764, EC 2.3.1.-, 4.2.1.-). Catalysed by 3-hydroxyacyl-[acyl-carrier-protein] dehydratase: AUO94_03690.
* (2E)-Octadecenoyl-[acp] <=> Octadecanoyl-[acyl-carrier protein]. (2E)-Octadecenoyl-[acp] + NADH + H+ <=> Octadecanoyl-[acyl-carrier protein] + NAD+ (R07765, EC 1.3.1.9). Catalysed by enoyl-[acyl-carrier protein] reductase I: AUO94_05235.
* Octadecanoyl-[acyl-carrier protein] => Oleoyl-[acyl-carrier protein]. Octadecanoyl-[acyl-carrier protein] + 2 Reduced ferredoxin + Oxygen + 2 H+ <=> Oleoyl-[acyl-carrier protein] + 2 Oxidized ferredoxin + 2 H2O (R03370, EC 1.14.19.2). Catalysed by acyl-[acyl-carrier protein] desaturase: AUO94_07060.
* Hexadecanoyl-[acp] => Hexadecenoyl-[acyl-carrier protein]. Hexadecanoyl-[acp] + 2 Reduced ferredoxin + Oxygen + 2 H+ <=> Hexadecenoyl-[acyl-carrier protein] + 2 Oxidized ferredoxin + 2 H2O (R08161, EC 1.14.19.2). Catalysed by acyl-[acyl-carrier protein] desaturase: AUO94_07060.
* Long-chain fatty acid => Long-chain acyl-CoA. ATP + Long-chain fatty acid + CoA <=> AMP + Diphosphate + Long-chain acyl-CoA (R00390, EC 6.2.1.3). Catalysed by long-chain-fatty-acid---CoA ligase: AUO94_13410, AUO94_10315, AUO94_11780, AUO94_08615.

Other genes on the map
* AUO94_06110: acyl carrier protein [K02078]

Modules complete in this genome
* beta-Oxidation, acyl-CoA synthesis (M00086)
* Fatty acid biosynthesis, initiation (M00082)
* Fatty acid biosynthesis, elongation (M00083)
